Molybdopterin biosynthesis in Desulfosporosinus hippei DSM 8344

Class: Cofactor biosynthesis. Proteins placed by automatic annotation (unreviewed entries).

Member: molybdopterin molybdotransferase (EC 2.10.1.1). Genes: SAMN05443529_101215 (A0A1G7RXS6), SAMN05443529_112109 (A0A1G8BS61), SAMN05443529_112106 (A0A1G8BSB2), SAMN05443529_112108 (A0A1G8BSC8), SAMN05443529_112124 (A0A1G8BUJ1)
  adenylyl-molybdopterin + molybdate = Mo-molybdopterin + AMP + H(+) [RHEA:35047]
Member: GTP 3',8-cyclase (EC 4.1.99.22). Genes: moaA (SAMN05443529_102240, A0A1G7TIC5)
  GTP + AH2 + S-adenosyl-L-methionine = (8S)-3',8-cyclo-7,8-dihydroguanosine 5'-triphosphate + 5'-deoxyadenosine + L-methionine + A + H(+) [RHEA:49576]
Member: cyclic pyranopterin monophosphate synthase (EC 4.6.1.17). Genes: moaC (SAMN05443529_102241, A0A1G7TI86)
  (8S)-3',8-cyclo-7,8-dihydroguanosine 5'-triphosphate = cyclic pyranopterin phosphate + diphosphate [RHEA:49580]
Other members. Genes: SAMN05443529_102243 (A0A1G7TIG7)
